# Pyruvate metabolism - Acidianus sp. HS-5
KEGG pathway acih00620
Organism: Acidianus sp. HS-5 (Prokaryotes > Archaea > Thermoproteota > Acidianus)
Projected from a reference pathway through KEGG orthologs, so not all of it need apply to this organism.
Class: Metabolism > Carbohydrate metabolism

CAM (Crassulacean acid metabolism), dark (module M00168, complete in this genome)
(1) Phosphoenolpyruvate + CO2 => Oxaloacetate. Orthophosphate + Oxaloacetate <=> H2O + Phosphoenolpyruvate + CO2 (R00345, EC 4.1.1.31). Catalysed by phosphoenolpyruvate carboxylase: HS5_11860.
(2) Oxaloacetate <=> (S)-Malate. (S)-Malate + NAD+ <=> Oxaloacetate + NADH + H+ (R00342, EC 1.1.1.37). Catalysed by malate dehydrogenase: HS5_15980.

Further reactions
- Pyruvate <=> Acetyl-CoA. 2 Reduced ferredoxin + Acetyl-CoA + CO2 + 2 H+ <=> 2 Oxidized ferredoxin + Pyruvate + CoA (R01196, EC 1.2.7.1, 1.2.7.11). Catalysed by pyruvate ferredoxin oxidoreductase alpha subunit: HS5_04920, HS5_07360; pyruvate ferredoxin oxidoreductase beta subunit: HS5_04910, HS5_07350; pyruvate ferredoxin oxidoreductase delta subunit: HS5_04930, HS5_07370; pyruvate ferredoxin oxidoreductase gamma subunit: HS5_04940, HS5_07380; 2-oxoglutarate/2-oxoacid ferredoxin oxidoreductase subunit alpha: HS5_15880, HS5_13450; 2-oxoglutarate/2-oxoacid ferredoxin oxidoreductase subunit beta: HS5_15890, HS5_13440.
- Enzyme N6-(dihydrolipoyl)lysine <=> Enzyme N6-(lipoyl)lysine. Enzyme N6-(dihydrolipoyl)lysine + NAD+ <=> Enzyme N6-(lipoyl)lysine + NADH + H+ (R07618, EC 1.8.1.4). Catalysed by dihydrolipoyl dehydrogenase: HS5_19060, HS5_25180, HS5_01310, HS5_13420.
- Pyruvate <=> Phosphoenolpyruvate. ATP + Pyruvate + H2O <=> AMP + Phosphoenolpyruvate + Orthophosphate (R00199, EC 2.7.9.2). Catalysed by pyruvate, water dikinase: HS5_27690.
- Phosphoenolpyruvate => Pyruvate. ATP + Pyruvate <=> ADP + Phosphoenolpyruvate (R00200, EC 2.7.1.40). Catalysed by pyruvate kinase: HS5_10760.
- Acetyl phosphate => Acetate. Acetyl phosphate + H2O <=> Acetate + Orthophosphate (R00317, EC 3.6.1.7). Catalysed by acylphosphatase: HS5_27670.
- Acetate <=> Acetyl-CoA. ATP + Acetate + CoA <=> ADP + Acetyl-CoA + Orthophosphate (R00229, EC 6.2.1.13). Catalysed by acetate---CoA ligase (ADP-forming): HS5_08780.
- Acetate <=> Acetyl adenylate. ATP + Acetate <=> Diphosphate + Acetyl adenylate (R00316, EC 6.2.1.1). Catalysed by acetyl-CoA synthetase: HS5_17150, HS5_23980, HS5_01170, HS5_04990, HS5_05010.
- Acetyl adenylate <=> Acetyl-CoA. Acetyl adenylate + CoA <=> AMP + Acetyl-CoA (R00236, EC 6.2.1.1). Catalysed by acetyl-CoA synthetase: HS5_17150, HS5_23980, HS5_01170, HS5_04990, HS5_05010.
- Acetyl-CoA => Acetoacetyl-CoA. 2 Acetyl-CoA <=> CoA + Acetoacetyl-CoA (R00238, EC 2.3.1.9). Catalysed by acetyl-CoA C-acetyltransferase: HS5_17050, HS5_23730, HS5_27040, HS5_05030, HS5_05040, HS5_09870.
- (S)-Malate <=> Pyruvate. (S)-Malate + NAD+ <=> Pyruvate + CO2 + NADH + H+ (R00214, EC 1.1.1.38). Catalysed by malate dehydrogenase (oxaloacetate-decarboxylating): HS5_17180, HS5_21240.
- Acetyl-CoA => alpha-Isopropylmalate. alpha-Isopropylmalate + CoA <=> Acetyl-CoA + 3-Methyl-2-oxobutanoic acid + H2O (R01213, EC 2.3.3.13). Catalysed by 2-isopropylmalate synthase: HS5_18420, HS5_28420, HS5_10120.
- Phosphoenolpyruvate => Pyruvate. Nucleoside triphosphate + Pyruvate <=> NDP + Phosphoenolpyruvate (R02320, EC 2.7.1.40). Catalysed by pyruvate kinase: HS5_10760.
- (S)-Malate <=> Fumarate. (S)-Malate <=> Fumarate + H2O (R01082, EC 4.2.1.2). Catalysed by fumarate hydratase, class II: HS5_22680.

Modules complete in this genome
- CAM (Crassulacean acid metabolism), dark (M00168)
- Pyruvate oxidation, pyruvate => acetyl-CoA (M00307)
